AGORA2 Butyricimonas synergistica DSM 23225: Lysine metabolism
Organism: Butyricimonas synergistica DSM 23225
11 reactions and 12 genes.

1. 4-hydroxy-tetrahydrodipicolinate synthase
   L-Aspartate 4-semialdehyde + Pyruvate <-> 4-hydroxy-tetrahydrodipicolinate + Water + proton  (cytosol)
   Genes: 1121129.3.2416.peg

2. 4-hydroxy-tetrahydrodipicolinate reductase
   4-hydroxy-tetrahydrodipicolinate + proton + Nicotinamide adenine dinucleotide - reduced <-> Water + Nicotinamide adenine dinucleotide + 2,3,4,5-Tetrahydrodipicolinate  (cytosol)
   Genes: 1121129.3.378.peg

3. L,L-diaminopimelate aminotransferase (irreversible)
   L-glutamate + Water + proton + 2,3,4,5-Tetrahydrodipicolinate -> LL-2,6-Diaminoheptanedioate + 2-Oxoglutarate  (cytosol)
   Genes: 1121129.3.2363.peg

4. diaminopimelate epimerase, EC 5.1.1.7
   LL-2,6-Diaminoheptanedioate <-> meso-2,6-Diaminoheptanedioate  (cytosol)
   Genes: 1121129.3.2014.peg
   MetaNetX MNXR1432

5. diaminopimelate decarboxylase, EC 4.1.1.20
   meso-2,6-Diaminoheptanedioate + proton -> Carbon dioxide + L-lysine  (cytosol)
   Genes: g.29568.CDS.2879
   MetaNetX MNXR1430

6. Lysine 2,3-aminomutase (EC 5.4.3.2)
   L-lysine <-> (3S)-3,6-Diaminohexanoate  (cytosol)
   Genes: g.29568.CDS.1293 or g.29568.CDS.383
   MetaNetX MNXR3345

7. (3S)-3,6-Diaminohexanoate 5,6-aminomutase, EC 5.4.3.3
   (3S)-3,6-Diaminohexanoate <-> (3S,5S)-3,5-Diaminocaproate  (cytosol)
   Genes: g.29568.CDS.1779 or g.29568.CDS.1984
   MetaNetX MNXR6765

8. Acetyl-L,L-diaminopimelate aminotransferase, EC 2.6.1.-
   2-Oxoglutarate + N6-Acetyl-LL-2,6-diaminoheptanedioate <-> N Acetyl L 2 amino 6 oxopimelate + L-glutamate  (cytosol)
   Genes: 1121129.3.592.peg
   MetaNetX MNXR36038

9. Dihydrodipicolinate reductase (NADPH), reversible, EC 1.3.1.26
   2,3-Dihydrodipicolinate + proton + Nicotinamide adenine dinucleotide phosphate - reduced <-> Nicotinamide adenine dinucleotide phosphate + 2,3,4,5-Tetrahydrodipicolinate  (cytosol)

10. Lysine biosynthesis AAA pathway 2/AcetylCoA to Lysine
   N2-Acetyl-L-aminoadipyl-delta-phosphate + Nicotinamide adenine dinucleotide phosphate - reduced -> N2-Acetyl-L-aminoadipate semialdehyde + Nicotinamide adenine dinucleotide phosphate + hydrogenphosphate  (cytosol)
   Genes: g.29568.CDS.3146
   MetaNetX MNXR22677

11. N-acetyl-L,L-diaminopimelate deacetylase irreversible
   Water + N6-Acetyl-LL-2,6-diaminoheptanedioate -> LL-2,6-Diaminoheptanedioate + Acetate  (cytosol)
   Genes: g.29568.CDS.208

Genes: 1121129.3.2363.peg, g.29568.CDS.1779, g.29568.CDS.1984, 1121129.3.378.peg, 1121129.3.2416.peg, g.29568.CDS.3146, 1121129.3.592.peg, g.29568.CDS.208, g.29568.CDS.2879, 1121129.3.2014.peg, g.29568.CDS.1293, g.29568.CDS.383